A KEGG organism pathway
Organism: Sodalis ligni (Prokaryotes > Bacteria > Enterobacteria > Sodalis)
Genes are placed on KEGG's reference pathway by orthology. The organism may not use every step.

## Genes
- fliE (GTU79_16420): flagellar hook-basal body complex protein FliE [K02408]
- fliF (GTU79_16425): flagellar M-ring protein FliF [K02409]
- fliG (GTU79_16430): flagellar motor switch protein FliG [K02410]
- fliH (GTU79_16435): flagellar assembly protein FliH [K02411]
- fliI (GTU79_16440): flagellum-specific ATP synthase FliI [K02412; EC 7.4.2.8]
- fliJ (GTU79_16445): flagella biosynthesis chaperone FliJ [K02413]
- GTU79_16455: flagellar hook-length control protein FliK [K02414]
- fliL (GTU79_16460): flagellar basal body-associated protein FliL [K02415]
- fliM (GTU79_16465): flagellar motor switch protein FliM [K02416]
- fliN (GTU79_16470): flagellar motor switch protein FliN [K02417]
- fliO (GTU79_16475): flagellar biosynthetic protein FliO [K02418]
- fliP (GTU79_16480): flagellar type III secretion system pore protein FliP [K02419]
- fliQ (GTU79_16485): flagellar biosynthesis protein FliQ [K02420]
- fliR (GTU79_16490): flagellar type III secretion system protein FliR [K02421]
- GTU79_16560: flagellar protein FlhE [K03516]
- flhA (GTU79_16565): flagellar biosynthesis protein FlhA [K02400]
- flhB (GTU79_16570): flagellar type III secretion system protein FlhB [K02401]
- flgA (GTU79_16545): flagellar basal body P-ring formation protein FlgA [K02386]
- flgB (GTU79_16540): flagellar basal body rod protein FlgB [K02387]
- flgC (GTU79_16535): flagellar basal body rod protein FlgC [K02388]
- flgD (GTU79_16530): flagellar hook assembly protein FlgD [K02389]
- flgE (GTU79_16525): flagellar hook protein FlgE [K02390]
- GTU79_16520: flagellar basal body rod protein FlgF [K02391]
- flgG (GTU79_16515): flagellar basal-body rod protein FlgG [K02392]
- flgH (GTU79_16510): flagellar basal body L-ring protein FlgH [K02394]
- flgJ (GTU79_16505): flagellar assembly peptidoglycan hydrolase FlgJ [K02395]
- flgK (GTU79_16500): flagellar hook-associated protein FlgK [K02396]
- GTU79_16370: flagellin FliC [K02406]
- fliD (GTU79_16375): flagellar filament capping protein FliD [K02407]
- fliT (GTU79_16385): flagellar protein FliT [K02423]
- motA (GTU79_16620): flagellar motor stator protein MotA [K02556]
- motB (GTU79_16615): flagellar motor protein MotB [K02557]
- flgM (GTU79_16550): anti-sigma-28 factor FlgM [K02398]
- flgN (GTU79_16555): flagellar export chaperone FlgN [K02399]
- GTU79_22430: amino acid ABC transporter substrate-binding protein [K02424]
- fliZ (GTU79_16360): flagella biosynthesis regulatory protein FliZ [K02425]
- rpoD (GTU79_03595): RNA polymerase sigma factor RpoD [K03086]
- flhC (GTU79_16625): flagellar transcriptional regulator FlhC [K02402]
- rpoN (GTU79_03110): RNA polymerase factor sigma-54 [K03092]

Name of this pathway: Flagellar assembly - Sodalis ligni
KEGG pathway slig02040
Class: Cellular Processes > Cell motility
